One subsystem of Gut microbiome atlas model msp_0121, a genome-scale metabolic model of Oscillibacter sp. CAG:241 62 21 (metagenomic species pangenome msp_0121): 10 reactions.
The model file names no subsystems; reactions are grouped by the subsystem or pathway that their identifiers have in BiGG, VMH, KEGG or MetaCyc, so a group may be only a fragment of its pathway.

1. (2S,3R)-3-Hydroxybutane-1,2,3-tricarboxylate pyruvate-lyase, EC 4.1.3.30
   Methylisocitrate -> Pyruvate + Succinate  (cytosol)

2. Glycerone-phosphate phospho-lyase, EC 4.2.3.3
   Glycerone-phosphate -> Phosphate + H+ + 2-Oxopropanal  (cytosol)

3. Acetoacetyl-CoA:acetate CoA-transferase, EC 2.8.3.8
   Acetate + Acetoacetyl-CoA <-> Acetyl-CoA + Acetoacetate  (cytosol)

4. Lactoyl-CoA hydro-lyase, EC 4.2.1.54
   Lactoyl-CoA <-> H2O + Acrylyl-CoA  (cytosol)

5. Acetyl-CoA:formate C-acetyltransferase, EC 2.3.1.54
   CoA + 2-Oxobutyrate -> Formate + Propionyl-CoA  (cytosol)

6. Propanoate:CoA ligase (ADP-forming), EC 6.2.1.13
   ATP + CoA + Propionate <-> ADP + Phosphate + Propionyl-CoA  (cytosol)

7. acetyl-CoA:phosphate acetyltransferase, EC 2.3.1.8
   Phosphate + H+ + Propionyl-CoA <-> CoA + Propionyl phosphate  (cytosol)

8. ATP:acetate phosphotransferase, EC 2.7.2.1, 2.7.2.15
   ADP + Propionyl phosphate -> ATP + H+ + Propionate  (cytosol)

9. 2-Methylcitrate oxaloacetate-lyase, EC 2.3.3.5, 4.1.3.31
   H2O + Oxaloacetate + Propionyl-CoA -> CoA + H+ + 2-Methylcitrate  (cytosol)

10. 2-oxobutanoate:ferredoxin 2-oxidoreductase (CoA-propanoylating), EC 1.2.7.1, 1.2.7.2
   CoA + 2-Oxobutyrate + 2 Oxidizedferredoxin <-> CO2 + 2 H+ + Propionyl-CoA + 2 Reducedferredoxin  (cytosol)

Subsystem: Propanoate metabolism